DTTP biosynthesis in Duganella flavida

Class: Pyrimidine metabolism. Proteins placed by automatic annotation (unreviewed entries).

Member: thymidylate synthase (EC 2.1.1.45). Genes: thyA (GTP46_25585, A0A6L8KFY8)
  dUMP + (6R)-5,10-methylene-5,6,7,8-tetrahydrofolate = 7,8-dihydrofolate + dTMP [RHEA:12104]
